Organism: Rattus rattus
Source: Rat Genome Database Pathway Ontology annotations
Evidence codes: ISO sequence orthology

Genes annotated directly (33):
- Cd14 (CD14 molecule): ISO PMID:22119168
- Irak1 (interleukin 1 receptor associated kinase 1): ISO PMID:21235323
- Irak2 (interleukin 1 receptor associated kinase 2): ISO PMID:21235323
- Irak3 (interleukin 1 receptor associated kinase 3): ISO PMID:28954388
- Irak4 (interleukin 1 receptor associated kinase 4): ISO PMID:21235323
- Irf3 (interferon regulatory factor 3): ISO PMID:21235323
- Lbp (lipopolysaccharide binding protein): ISO PMID:22119168
- Ly96 (lymphocyte antigen 96): ISO PMID:21741580
- Map3k7 (mitogen-activated protein kinase kinase kinase 7): ISO PMID:21235323
- Myd88 (MYD88 innate immune signal transduction adaptor): ISO PMID:21235323
- Ripk1 (receptor interacting serine/threonine kinase 1): ISO PMID:21235323
- Tab1 (TGF-beta activated kinase 1 (MAP3K7) binding protein 1): ISO PMID:20940366
- Tab2 (TGF-beta activated kinase 1 (MAP3K7) binding protein 2): ISO PMID:20940366
- Tab3 (TGF-beta activated kinase 1 (MAP3K7) binding protein 3): ISO PMID:20940366
- Tbk1 (TANK binding kinase 1): ISO PMID:21235323
- Ticam1 (toll like receptor adaptor molecule 1): ISO PMID:21235323
- Ticam2 (toll like receptor adaptor molecule 2): ISO PMID:21235323
- Tirap (TIR domain containing adaptor protein): ISO PMID:21235323
- Tlr1 (toll like receptor 1): ISO PMID:16973131; ISO PMID:21235323
- Tlr2 (toll like receptor 2): ISO PMID:16973131; ISO PMID:21235323
- Tlr3 (toll like receptor 3): ISO PMID:16973131; ISO PMID:21235323
- Tlr4 (toll like receptor 4): ISO PMID:16973131; ISO PMID:21235323
- Tlr5 (toll like receptor 5): ISO PMID:16973131; ISO PMID:21235323
- Tlr6 (toll like receptor 6): ISO PMID:16973131; ISO PMID:21235323
- Tlr7 (toll like receptor 7): ISO PMID:21235323
- Tlr8 (toll like receptor 8): ISO PMID:21235323
- Tlr9 (toll like receptor 9): ISO PMID:16973131; ISO PMID:21235323
- Tradd (TNFRSF1A associated via death domain): ISO PMID:21235323
- Traf3 (TNF receptor associated factor 3): ISO PMID:21235323
- Traf6 (TNF receptor associated factor 6): ISO PMID:21235323
- Ube2n (ubiquitin conjugating enzyme E2 N): ISO PMID:21235323
- Ube2v1 (ubiquitin conjugating enzyme E2 V1): ISO PMID:21235323
- Unc93b1 (unc-93B1 regulator of TLR signaling): ISO PMID:21235323

Pathway: Toll-like receptor signaling pathway
Toll-like receptors represent a large and the better understood family of pattern recognition receptors that sense an array of exogenous structures, and recent evidence shows they can also recognize defective endogenous molecules. The intracellular signaling cascades they set in motion lead to the expression of inflammatory mediators.
Identifier: PW:0000814
Parent terms: is a pattern recognition receptor mediated signaling pathway
